A KEGG organism pathway
Organism: Gimesia panareensis (Prokaryotes > Bacteria > Planctomycetota > Gimesia)
Projected from a reference pathway through KEGG orthologs, so not all of it need apply to this organism.

## Reactions
beta-Alanine => Pantothenate. ATP + (R)-Pantoate + beta-Alanine <=> AMP + Diphosphate + Pantothenate (R02473, EC 6.3.2.1). Catalysed by pantoate--beta-alanine ligase: panC (Pan110_10650).
L-Aspartate => beta-Alanine. L-Aspartate <=> beta-Alanine + CO2 (R00489, EC 4.1.1.11, 4.1.1.15). Catalysed by aspartate 1-decarboxylase: panD (Pan110_20410); glutamate decarboxylase: gadB (Pan110_58200).
3-Aminopropanal => beta-Alanine. 3-Aminopropanal + NAD+ + H2O <=> beta-Alanine + NADH + H+ (R00904, EC 1.2.1.3). Catalysed by aldehyde dehydrogenase (NAD+): betB_2 (Pan110_30510), feaB (Pan110_37960).
4-Aminobutyraldehyde => 4-Aminobutanoate. 4-Aminobutyraldehyde + NAD+ + H2O <=> 4-Aminobutanoate + NADH + H+ (R02549, EC 1.2.1.3). Catalysed by aldehyde dehydrogenase (NAD+): betB_2, feaB.

This pathway is beta-Alanine metabolism - Gimesia panareensis.
KEGG pathway gpn00410
Class: Metabolism > Metabolism of other amino acids
